Triacylglycerol biosynthesis in Acinetobacter gerneri DSM 14967 = CIP 107464 = MTCC 9824

Class: Glycerolipid metabolism. Proteins placed by automatic annotation (unreviewed entries).

Member: diacylglycerol O-acyltransferase (EC 2.3.1.20). Genes: F960_00756 (N8ZUH5)
  an acyl-CoA + a 1,2-diacyl-sn-glycerol = a triacyl-sn-glycerol + CoA [RHEA:10868]
